# Propanoate metabolism - Pimephales promelas (fathead minnow)
KEGG pathway pprm00640
Organism: Pimephales promelas (fathead minnow) (Eukaryotes > Animals > Fishes > Cypriniformes)
The steps and any description are KEGG's general ones. This genome's genes are matched to them by orthology.
Class: Metabolism > Carbohydrate metabolism

Propanoyl-CoA metabolism, propanoyl-CoA => succinyl-CoA (module M00741, complete in this genome):
(1) Propanoyl-CoA => (S)-Methylmalonyl-CoA. ATP + Propanoyl-CoA + HCO3- <=> ADP + Orthophosphate + (S)-Methylmalonyl-CoA (R01859, EC 6.4.1.3). Catalysed by propionyl-CoA carboxylase alpha subunit: pcca (120479748); propionyl-CoA carboxylase beta subunit: pccb (120482261).
(2) (S)-Methylmalonyl-CoA <=> (R)-Methylmalonyl-CoA. (R)-Methylmalonyl-CoA <=> (S)-Methylmalonyl-CoA (R02765, EC 5.1.99.1). Catalysed by methylmalonyl-CoA/ethylmalonyl-CoA epimerase: mcee (120488955).
(3) (R)-Methylmalonyl-CoA <=> Succinyl-CoA (R00833, EC 5.4.99.2). Catalysed by methylmalonyl-CoA mutase: mmut (120492092).

Malonate semialdehyde pathway, propanoyl-CoA => acetyl-CoA (module M00013, partly present):
(1) Propanoyl-CoA <=> Propenoyl-CoA. Electron-transferring flavoprotein + Propanoyl-CoA <=> Reduced electron-transferring flavoprotein + Propenoyl-CoA (R04432, EC 1.3.8.1). Catalysed by butyryl-CoA dehydrogenase: acads (120482646). Alternatively: Propanoyl-CoA + Oxygen <=> Propenoyl-CoA + Hydrogen peroxide (R12356, EC 1.3.3.6). Catalysed by acyl-CoA oxidase: acox1 (120471765), acox3 (120477662).
(2) Propenoyl-CoA <=> 3-Hydroxypropionyl-CoA. 3-Hydroxypropionyl-CoA <=> Propenoyl-CoA + H2O (R03045, EC 4.2.1.17). Catalysed by enoyl-CoA hydratase: echs1 (120480023); enoyl-CoA hydratase / 3-hydroxyacyl-CoA dehydrogenase / 3,2-trans-enoyl-CoA isomerase: ehhadh (120487255); enoyl-CoA hydratase / long-chain 3-hydroxyacyl-CoA dehydrogenase: hadhaa (120460162), hadhab (120476495).
(3) 3-Hydroxypropionyl-CoA => 3-Hydroxypropanoate. 3-Hydroxypropanoate + CoA <=> 3-Hydroxypropionyl-CoA + H2O (R03158, EC 3.1.2.4). Catalysed by 3-hydroxyisobutyryl-CoA hydrolase: hibch (120477948).
(4) 3-Hydroxypropanoate <=> 3-Oxopropanoate. Reaction R01608. No gene is listed for this step.
(5) 3-Oxopropanoate => Acetyl-CoA. 3-Oxopropanoate + CoA + NAD+ <=> Acetyl-CoA + CO2 + NADH + H+ (R00705, EC 1.2.1.18, 1.2.1.27). Catalysed by malonate-semialdehyde dehydrogenase (acetylating) / methylmalonate-semialdehyde dehydrogenase: aldh6a1 (120464076). Alternatively: 3-Oxopropanoate + CoA + NADP+ <=> Acetyl-CoA + CO2 + NADPH + H+ (R00706, EC 1.2.1.18). Catalysed by malonate-semialdehyde dehydrogenase (acetylating) / methylmalonate-semialdehyde dehydrogenase: aldh6a1.

Further reactions:
- Propanoyl-CoA <=> Propionyladenylate. Propionyladenylate + CoA <=> AMP + Propanoyl-CoA (R00926, EC 6.2.1.1, 6.2.1.17). Catalysed by acetyl-CoA synthetase: acss2l (120461040), acss2 (120463261), acss1 (120494166); propionyl-CoA synthetase: acss3 (120473539).
- Propionyladenylate <=> Propanoate. ATP + Propanoate <=> Diphosphate + Propionyladenylate (R01354, EC 6.2.1.1, 6.2.1.17). Catalysed by acetyl-CoA synthetase: acss2l, acss2, acss1; propionyl-CoA synthetase: acss3.
- Thiamin diphosphate + 2-Oxobutanoate => 2-(alpha-Hydroxypropyl)thiamine diphosphate. 2-Oxobutanoate + Thiamin diphosphate <=> 2-(alpha-Hydroxypropyl)thiamine diphosphate + CO2 (R10996, EC 1.2.4.4). Catalysed by 2-oxoisovalerate dehydrogenase E1 component subunit alpha: bckdha (120487806); 2-oxoisovalerate dehydrogenase E1 component subunit beta: bckdhb (120462684).
- 2-(alpha-Hydroxypropyl)thiamine diphosphate + Enzyme N6-(lipoyl)lysine <=> Enzyme N6-(S-propyldihydrolipoyl)lysine + Thiamin diphosphate (R10997, EC 1.2.4.4). Catalysed by 2-oxoisovalerate dehydrogenase E1 component subunit alpha: bckdha; 2-oxoisovalerate dehydrogenase E1 component subunit beta: bckdhb.
- Enzyme N6-(S-propyldihydrolipoyl)lysine => Enzyme N6-(dihydrolipoyl)lysine + Propanoyl-CoA. Propanoyl-CoA + Enzyme N6-(dihydrolipoyl)lysine <=> CoA + Enzyme N6-(S-propyldihydrolipoyl)lysine (R10998, EC 2.3.1.168). Catalysed by 2-oxoisovalerate dehydrogenase E2 component (dihydrolipoyl transacylase): dbt (120486723).
- Enzyme N6-(dihydrolipoyl)lysine => Enzyme N6-(lipoyl)lysine. Enzyme N6-(dihydrolipoyl)lysine + NAD+ <=> Enzyme N6-(lipoyl)lysine + NADH + H+ (R07618, EC 1.8.1.4). Catalysed by dihydrolipoyl dehydrogenase: dld (120460372).
- beta-Alanine <=> 3-Oxopropanoate. beta-Alanine + 2-Oxoglutarate <=> 3-Oxopropanoate + L-Glutamate (R00908, EC 2.6.1.19). Catalysed by 4-aminobutyrate aminotransferase / (S)-3-amino-2-methylpropionate transaminase: abat (120494606).
- Acetyl-CoA => Malonyl-CoA. ATP + Acetyl-CoA + HCO3- <=> ADP + Orthophosphate + Malonyl-CoA (R00742, EC 6.4.1.2). Catalysed by acetyl-CoA carboxylase / biotin carboxylase 2: acacb (120469545); acetyl-CoA carboxylase / biotin carboxylase 1: acaca (120472247).
- Malonyl-CoA => Acetyl-CoA. Malonyl-CoA <=> Acetyl-CoA + CO2 (R00233, EC 4.1.1.9). Catalysed by malonyl-CoA decarboxylase: mlycd (120462063).
- (S)-Methylmalonyl-CoA => Propanoyl-CoA. (S)-Methylmalonyl-CoA <=> Propanoyl-CoA + CO2 (R00923, EC 4.1.1.-). Catalysed by ethylmalonyl-CoA/methylmalonyl-CoA decarboxylase: echdc1 (120462653).
- (S)-Methylmalonate semialdehyde => Propanoyl-CoA. (S)-Methylmalonate semialdehyde + CoA + NAD+ <=> Propanoyl-CoA + CO2 + NADH + H+ (R00935, EC 1.2.1.27). Catalysed by malonate-semialdehyde dehydrogenase (acetylating) / methylmalonate-semialdehyde dehydrogenase: aldh6a1.
- Succinate <=> Succinyl-CoA. GTP + Succinate + CoA <=> GDP + Orthophosphate + Succinyl-CoA (R00432, EC 6.2.1.4). Catalysed by succinyl-CoA synthetase alpha subunit: suclg1 (120491450); succinyl-CoA synthetase beta subunit: suclg2 (120480302), sucla2 (120491680).
- 2-Hydroxybutanoic acid <=> 2-Oxobutanoate. 2-Hydroxybutanoic acid + NAD+ <=> 2-Oxobutanoate + NADH + H+ (R01000, EC 1.1.1.27). Catalysed by L-lactate dehydrogenase: ldhbb (120471965), ldha (120473339), ldhba (120477049).

Modules complete in this genome:
- Propanoyl-CoA metabolism, propanoyl-CoA => succinyl-CoA (M00741)
